Organism: Saccharum spontaneum
Source: WildsugarcaneCyc enzyme list, placed on PMN pathways by enzyme name (computationally predicted pathway/genome database)

Reactions in order:
1. L-aspartate + dioxygen => H+ + 2-iminosuccinate + hydrogen peroxide (EC 1.4.3.16)
   enzyme: L-aspartate oxidase, encoded by SSPON.02G0044120-2D, SSPON.04G0033200-2P, SSPON.04G0033200-1P, SSPON.04G0033200-2D
2. 2-iminosuccinate + glycerone phosphate => quinolinate + 2 H2O + phosphate (EC 2.5.1.72)
   enzyme: quinolinate synthase, encoded by SSPON.07G0037630-1D
3. 5-phospho-α-D-ribose 1-diphosphate + quinolinate + 2 H+ => β-nicotinate D-ribonucleotide + diphosphate + CO2 (EC 2.4.2.19)
   enzyme: quinolinate phosphoribosyltransferase (decarboxylating), encoded by SSPON.02G0008290-1A, SSPON.02G0008290-2B, SSPON.02G0008290-3C
4. β-nicotinate D-ribonucleotide + ATP + H+ => nicotinate adenine dinucleotide + diphosphate (EC 2.7.7.18)
   enzyme: nicotinate-mononucleotide adenylyltransferase, encoded by SSPON.04G0000850-3D, SSPON.04G0000900-1T, SSPON.04G0000900-3P, SSPON.04G0000850-1A, SSPON.04G0000900-1A, SSPON.04G0000850-2C, SSPON.04G0000900-2P, SSPON.04G0030900-1C
5. ammonium + ATP + nicotinate adenine dinucleotide => H+ + AMP + diphosphate + NAD+ (EC 6.3.1.5)
   enzyme: NAD+ synthetase, NH3-dependent, encoded by SSPON.02G0028990-2D
6. ATP + nicotinate adenine dinucleotide + L-glutamine + H2O => H+ + L-glutamate + AMP + diphosphate + NAD+ (EC 6.3.5.1)
   enzyme: NAD+ synthetase, glutamine dependent, encoded by SSPON.02G0020200-1A, SSPON.02G0020200-2B, SSPON.02G0020200-3C, SSPON.02G0020200-4D
   follows step 4

Genes (21): SSPON.02G0044120-2D, SSPON.04G0033200-2P, SSPON.04G0033200-1P, SSPON.04G0033200-2D, SSPON.07G0037630-1D, SSPON.02G0008290-1A, SSPON.02G0008290-2B, SSPON.02G0008290-3C, SSPON.04G0000850-3D, SSPON.04G0000900-1T, SSPON.04G0000900-3P, SSPON.04G0000850-1A, SSPON.04G0000900-1A, SSPON.04G0000850-2C, SSPON.04G0000900-2P, SSPON.04G0030900-1C, SSPON.02G0028990-2D, SSPON.02G0020200-1A, SSPON.02G0020200-2B, SSPON.02G0020200-3C, SSPON.02G0020200-4D

This is the pathway NAD de novo biosynthesis I (from aspartate)

Identifier: PYRIDNUCSYN-PWY
Synonyms: nicotinamide adenine dinucleotide biosynthesis
Pathway class: NAD Biosynthesis
Evidence in the reference record: experimental

Summary (from the reference record of this pathway):
General background Nicotinamide adenine dinucleotide (NAD) and its phosphorylated derivative, nicotinamide adenine dinucleotide phosphate (NADP) are two of the most important coenzymes in redox reactions in the cell. Generally, NAD is involved in catabolic reactions, while NADP is involved in anabolic reactions. Because of the positive charge on the nitrogen atom in the nicotinamide ring, the oxidized forms of these compounds are often depicted as NAD+ and NADP+, respectively. Most oxidation reactions in cells are accomplished by the removal of hydrogen atoms. In reactions where NAD or NADP participate, two hydrogen atoms are typically removed from the substrate. During the reduction of NAD+ (or NADP+) the molecule acquires two electrons and one proton, while the second proton is released into the medium. Thus a typical reaction involving NAD is in the form: NAD+ + 2H -> NADH + H+ Additional roles for NAD in the cell have been suggested, including involvement in transcriptional regulation, longevity, and age-associated diseases. In yeast, it has been shown that NAD affects longevity and transcriptional silencing through the regulation of the Sir2p family of NAD-dependent deacetylases [PMID 12648681, 14724176]. NAD is synthesized via two major pathway families in both prokaryotic and eukaryotic systems; the de novo pathway, and the salvage pathway. About this pathway As a general rule, most prokaryotes utilize the aspartate de novo pathway, in which the nicotinate moiety of NAD is synthesized from aspartate [PMID 11153263], while in eukaryotes, the de novo pathway starts with tryptophan [PMID 12062417] (NAD de novo biosynthesis II (from tryptophan)). The first attempt to elucidate a procaryotic pathway to NAD was reported by Ortega and Brown in 1960 [PMID 13731310]. They implicated (incorrectly) glycerol and a dicarboxylic acid as precursors in the synthesis of the pyridine ring of NAD in E. coli. Subsequent work by Chandler et al. [PMID 4321550] established that L-aspartate is the dicarboxylic acid precursor. Suzuki et al., in 1973, established that the three carbon precursor is dihydroxyacetone phosphate (DHAP) and not glycerol [PMID 4351074]. In addition, Andreoli et al demonstrated that quinolinate was a key intermediate in this pathway [PMID 14013029]. Eventually it became clear that quinolinate is indeed a precursor, not only in this pathway, but in all known NAD biosynthetic pathways. In plants: In plants current evidence strongly supports the NAD biosynthetic route from L-aspartate. However, the finding of gene homologs encoding enzymes of the early steps in the kynurenine pathway (NAD de novo biosynthesis II (from tryptophan) in the genome sequence of rice (Oryza sativa) does not rule out this pathway in monocotyledones and remains to be further investigated [PMID 16698895] [PMID 14977569]. The genome of the dicotyledonous plant Arabidopsis thaliana contains homologs to all genes that encode enzymatic steps in the corresponding bacterial pathway (this pathway). Many of those homologous sequences are found in cDNA databases [PMID 14593172] which indicates their transcription and functional role as protein encoding genes. The first reaction is the conversion of L-aspartate to iminoaspartate catalyzed by the L-aspartate oxidase (AO). This enzyme has been partially purified from cotton [PMID 6338879]. The cDNA has also been isolated from Arabidopsis thaliana and its molecular function confirmed through functional complementation of L-aspartate oxidase deficient E. coli mutants (nadB-) [PMID 16698895]. It should be pointed out that the catalyzed reaction differs from the enzyme of the same name, assigned to EC 1.4.3.16, which deaminates L-aspartate forming oxaloacetate and NH3. Comparable to the L-aspartate oxidase of Arabidopsis thaliana the quinolinate synthase (QS) of this plant has been identified using a genomic approach. It could be demonstrated that the recombinant protein complemented quinolinate synthase deficient E. coli mutants (nadA-) as well as the embryo-lethal phenotype of the homozygous allele in Arabidopsis [PMID 16698895]. The third reaction in the early steps of NAD biosynthesis from L-aspartate is catalyzed by quinolinate phosphoribosyltransferase (QPRtase) which has been isolated and characterized from different plants [PMID 4422841] [PMID 11198422] [PMID 16698895]. The enzyme catalyzes the formation of nicotinate mononucleotide (NaMN) the first intermediate that is also a component of the NAD recycling cycle [PMID 16714307]. The activity of the last two enzymes of the pathway, nicotinic-acid mononucleotide adenylyltransferase (NaMN-AT) and NAD synthase (NAD-S) has been determined in tobacco. For Arabidopsis thaliana those enzymes have been shown to exist as homologs in the genome, each of them encoded by a single gene [PMID 16698895] [PMID 14977569] but their biochemical function remains to be confirmed.
